MapMan bin: Nutrient uptake > metal homeostasis > iron > regulation > iron-binding sensor (HRZ/BRUTUS)
Species: Asparagus officinalis
Database: MapMan bin assignment (PLAZA 5.0)
Identifier: 25.4.2.1.1
Parent bin: Nutrient uptake > metal homeostasis > iron > regulation

Genes assigned to this bin (1):
- evm.TU.AsparagusV1_01.3176.V1.1
